Nitrogen metabolism - Ovis aries (sheep)
KEGG pathway oas00910
Organism: Ovis aries (sheep) (Eukaryotes > Animals > Mammals > Artiodactyla)
Genes are placed on KEGG's reference pathway by orthology. The organism may not use every step.
Class: Metabolism > Energy metabolism

The biological process of the nitrogen cycle is a complex interplay among different microorganisms catalyzing different reactions, where nitrogen is found in various oxidation states ranging from +5 in nitrate to -3 in ammonia. The core nitrogen cycle involves four reduction pathways and two oxidation pathways. Nitrogen fixation is the process of reducing atmospheric molecular nitrogen to ammonia, a biologically useful reduced form incorporated into amino acids and other vital compounds. The ability of fixing atmospheric nitrogen by the nitrogenase enzyme complex is present in restricted prokaryotes (diazotrophs). The other reduction pathways are assimilatory nitrate reduction and dissimilatory nitrate reduction both for conversion to ammonia, and denitrification. Denitrification is a respiration in which nitrate or nitrite is reduced as a terminal electron acceptor under low oxygen or anoxic conditions, producing gaseous nitrogen compounds (N2, NO and N2O) to the atmosphere. The two oxidation pathways are nitrification and anaerobic ammonium oxidation (anammox). Nitrification is the oxidation of ammonia (NH3) with oxygen into nitrite followed by the oxidation of nitrite into nitrate. The first step is performed by ammonia-oxidizing microorganisms (e.g., Nitrosomonas and Nitrosococcus) and the second step by nitrite-oxidizing microorganisms (e.g., Nitrobacter). Anammox is a biochemical process of oxidizing ammonium (NH4+) into dinitrogen gas (N2) using nitrite as an electron acceptor. It occurs in the anammoxosome, a membrane bound compartment inside the cytoplasm, of anammox bacteria (e.g., Planctomycetes).

Reactions
* Ammonia => Carbamoyl phosphate. 2 ATP + Ammonia + CO2 + H2O <=> 2 ADP + Orthophosphate + Carbamoyl phosphate (R00149, EC 6.3.4.16). Catalysed by carbamoyl-phosphate synthase (ammonia): CPS1 (101107584).
* Ammonia => L-Glutamine. ATP + L-Glutamate + Ammonia <=> ADP + Orthophosphate + L-Glutamine (R00253, EC 6.3.1.2). Catalysed by glutamine synthetase: GLUL (101102999).
* L-Glutamate <=> Ammonia. L-Glutamate + NAD+ + H2O <=> 2-Oxoglutarate + Ammonia + NADH + H+ (R00243, EC 1.4.1.3). Catalysed by glutamate dehydrogenase (NAD(P)+): 114108602, GLUD1 (443239).
* L-Glutamate <=> Ammonia. L-Glutamate + NADP+ + H2O <=> 2-Oxoglutarate + Ammonia + NADPH + H+ (R00248, EC 1.4.1.3). Catalysed by glutamate dehydrogenase (NAD(P)+): 114108602, GLUD1.
* CO2 => HCO3-. HCO3- + H+ <=> CO2 + H2O (R10092, EC 4.2.1.1). Catalysed by carbonic anhydrase: CA14 (101103199), 101104372, CA7 (101104929), CA5A (101106195), CA8 (101110343), CA12 (101111288), CA13 (101113860), CA9 (101115682), CA6 (101117861), CA3 (101118196), 114116405, CA1 (443309); carbonic anhydrase 2: CA2 (101113341); carbonic anhydrase 4: CA4 (101109718).
